Organism: Sphingorhabdus pulchriflava. Proteins placed by automatic annotation (unreviewed entries).

Other members. Genes: DXH95_08760 (A0A371BIJ9)

Pathway: nitrate reduction (assimilation) (nitrogen metabolism) in Sphingorhabdus pulchriflava.
